A KEGG organism pathway
Organism: Fusarium falciforme (Eukaryotes > Fungi > Ascomycetes > Sordariomycetes)
Derived from the reference map by orthology, which does not show that the pathway is active here.

Reaction sequence 1 (genes listed for only part of it):
1. L-Aspartate => Iminoaspartate. Reaction R00481 or R07410 or R07407. No gene is listed for this step.
2. Iminoaspartate => Quinolinate. Reaction R04292. No gene is listed for this step.
3. Quinolinate => Nicotinate D-ribonucleotide. Nicotinate D-ribonucleotide + Diphosphate + CO2 <=> Quinolinate + 5-Phospho-alpha-D-ribose 1-diphosphate (R03348, EC 2.4.2.19). Catalysed by nicotinate-nucleotide pyrophosphorylase (carboxylating): NCS54_00283600.
4. Nicotinate D-ribonucleotide <=> Deamino-NAD+. ATP + Nicotinate D-ribonucleotide <=> Diphosphate + Deamino-NAD+ (R03005, EC 2.7.7.1, 2.7.7.18). Catalysed by nicotinamide mononucleotide adenylyltransferase: NCS54_00292400, NCS54_01047200; nicotinamide-nucleotide adenylyltransferase: NCS54_00021300.
5. Deamino-NAD+ => NAD+. ATP + Deamino-NAD+ + L-Glutamine + H2O <=> AMP + Diphosphate + NAD+ + L-Glutamate (R00257, EC 6.3.5.1). Catalysed by NAD+ synthase (glutamine-hydrolysing): NCS54_00369400.

Further reactions:
Succinate semialdehyde => Succinate. Succinate semialdehyde + NAD+ + H2O <=> Succinate + NADH + H+ (R00713, EC 1.2.1.16). Catalysed by succinate-semialdehyde dehydrogenase / glutarate-semialdehyde dehydrogenase: NCS54_00143800, NCS54_00480700, NCS54_00495000, NCS54_00578600, NCS54_00754800, NCS54_00804600, NCS54_00924500, NCS54_00933300, NCS54_01435400.
Succinate semialdehyde => Succinate. Succinate semialdehyde + NADP+ + H2O <=> Succinate + NADPH + H+ (R00714, EC 1.2.1.16, 1.2.1.79). Catalysed by succinate-semialdehyde dehydrogenase / glutarate-semialdehyde dehydrogenase: NCS54_00143800, NCS54_00480700, NCS54_00495000, NCS54_00578600, NCS54_00754800, NCS54_00804600, NCS54_00924500, NCS54_00933300, NCS54_01435400.
Nicotinate D-ribonucleotide <=> Nicotinate. Nicotinate D-ribonucleotide + Diphosphate + ADP + Orthophosphate <=> Nicotinate + 5-Phospho-alpha-D-ribose 1-diphosphate + ATP + H2O + H+ (R01724, EC 6.3.4.21). Catalysed by nicotinate phosphoribosyltransferase: NCS54_00164900.
Nicotinate D-ribonucleotide => Nicotinate D-ribonucleoside. Nicotinate D-ribonucleotide + H2O <=> Nicotinate D-ribonucleoside + Orthophosphate (R03346, EC 3.1.3.5, 3.1.3.-). Catalysed by 5'/3'-nucleotidase: NCS54_00878300; IMP and pyridine-specific 5'-nucleotidase: NCS54_00436700; pyrimidine and pyridine-specific 5'-nucleotidase: NCS54_00244300.
Nicotinate D-ribonucleoside => Nicotinate D-ribonucleotide. Nicotinate D-ribonucleotide + ADP <=> Nicotinate D-ribonucleoside + ATP (R03347, EC 2.7.1.173). Catalysed by nicotinamide/nicotinate riboside kinase: NCS54_01069500.
Nicotinate D-ribonucleoside => Nicotinate. Nicotinate D-ribonucleoside + H2O <=> Nicotinate + D-Ribose (R10046, EC 3.2.2.3). Catalysed by uridine nucleosidase: NCS54_00081400.
Deamino-NAD+ => Nicotinate D-ribonucleotide. Deamino-NAD+ + H2O <=> AMP + Nicotinate D-ribonucleotide (R03004, EC 3.6.1.22). Catalysed by NAD+ diphosphatase: NCS54_01033300.
NAD+ => Nicotinamide D-ribonucleotide. NAD+ + H2O <=> AMP + Nicotinamide D-ribonucleotide (R00103, EC 3.6.1.22). Catalysed by NAD+ diphosphatase: NCS54_01033300.
Nicotinamide D-ribonucleotide <=> NAD+. ATP + Nicotinamide D-ribonucleotide <=> Diphosphate + NAD+ (R00137, EC 2.7.7.1, 2.7.7.18). Catalysed by nicotinamide mononucleotide adenylyltransferase: NCS54_00292400, NCS54_01047200; nicotinamide-nucleotide adenylyltransferase: NCS54_00021300.
NAD+ => NADP+. ATP + NAD+ <=> ADP + NADP+ (R00104, EC 2.7.1.23). Catalysed by NAD+ kinase: NCS54_00076400, NCS54_01134800.
NAD+ => Nicotinamide. NAD+ + Histone N6-acetyl-L-lysine + H2O <=> Nicotinamide + Histone-L-lysine + O-Acetyl-ADP-ribose + H+ (R10633, EC 2.3.1.286). Catalysed by NAD-dependent protein deacetylase SIR2: NCS54_00105000, NCS54_00296200, NCS54_00730600; NAD-dependent protein deacetylase/lipoamidase sirtuin 4: NCS54_01040600; NAD-dependent protein deacetylase sirtuin 5: NCS54_00299800, NCS54_00917100; NAD-dependent protein deacetylase sirtuin 7: NCS54_01348000.
NAD+ => Nicotinamide. NAD+ + Protein N6-acetyl-L-lysine + H2O <=> Nicotinamide + Protein lysine + O-Acetyl-ADP-ribose + H+ (R10634, EC 2.3.1.286). Catalysed by NAD-dependent protein deacetylase SIR2: NCS54_00105000, NCS54_00296200, NCS54_00730600; NAD-dependent protein deacetylase/lipoamidase sirtuin 4: NCS54_01040600; NAD-dependent protein deacetylase sirtuin 5: NCS54_00299800, NCS54_00917100; NAD-dependent protein deacetylase sirtuin 7: NCS54_01348000.
NAD+ <=> NADP+. NADPH + NAD+ + H+ <=> NADP+ + NADH + H+ (R13176, EC 7.1.1.1). Catalysed by proton-translocating NAD(P)+ transhydrogenase: NCS54_01000800.
Nicotinamide D-ribonucleotide => Nicotinamide-beta-riboside. Nicotinamide D-ribonucleotide + H2O <=> Nicotinamide-beta-riboside + Orthophosphate (R02323, EC 3.1.3.5, 3.1.3.-). Catalysed by 5'/3'-nucleotidase: NCS54_00878300; IMP and pyridine-specific 5'-nucleotidase: NCS54_00436700; pyrimidine and pyridine-specific 5'-nucleotidase: NCS54_00244300.
Nicotinamide-beta-riboside => Nicotinamide. Nicotinamide-beta-riboside + H2O <=> Nicotinamide + D-Ribose (R01273, EC 3.2.2.3). Catalysed by uridine nucleosidase: NCS54_00081400.
Nicotinamide-beta-riboside => Nicotinamide D-ribonucleotide. ATP + Nicotinamide-beta-riboside <=> ADP + Nicotinamide D-ribonucleotide (R02324, EC 2.7.1.22). Catalysed by nicotinamide/nicotinate riboside kinase: NCS54_01069500.

Name of this pathway: Nicotinate and nicotinamide metabolism - Fusarium falciforme
KEGG pathway ffc00760
Class: Metabolism > Metabolism of cofactors and vitamins

Modules complete in this genome:
NAD biosynthesis, tryptophan => quinolinate => NAD (M00912)
